# Photosynthesis > photophosphorylation > photosystem I > PS-I complex > component PsaE

Organism: Beta vulgaris subsp. vulgaris
Source: MapMan bin assignment (MapMan store resource 534)

Genes assigned to this bin (1):
- bv7_166490_qiwa

Identifier: 1.1.4.2.5
Parent bin: Photosynthesis > photophosphorylation > photosystem I > PS-I complex
